One subsystem of AGORA2 Anaerococcus jeddahensis DSM 100537, a genome-scale metabolic model of Anaerococcus jeddahensis DSM 100537, version 2.01: 8 reactions and 2 genes.

- ATP + Cobinamide + proton ⇌ Adenosyl cobinamide + triphosphate(5-) in the cytosol. Cobinamide adenyltransferase (EC 2.5.1.17), encoded by BN2087_RS01845.
- Adenosyl cobinamide + ATP → Adenosyl cobinamide phosphate + ADP + proton in the cytosol. Adenosyl cobinamide kinase (EC 2.7.1.156), no gene assigned.
- Adenosyl cobinamide phosphate + GTP + proton → Adenosine-GDP-cobinamide + Diphosphate in the cytosol. Adenosyl cobinamide phosphate guanyltransferase (EC 2.7.1.156), no gene assigned.
- Adenosine-GDP-cobinamide + N1-(alpha-D-ribosyl)-5,6-dimethylbenzimidazole → Adenosylcobalamin + GMP + proton in the cytosol. Adenosylcobalamin 5-phosphate synthase (EC 3.1.3.73), no gene assigned.
- ATP + Cob(I)alamin + proton ⇌ Adenosylcobalamin + triphosphate(5-) in the cytosol. cob(I)alamin adenosyltransferase (EC 2.5.1.17), encoded by BN2087_RS01845.
- ATP + Cob(I)yrinate a,c diamide + proton → Adenosyl cobyrinate diamide + triphosphate(5-) in the cytosol. cob(I)yrinic acid a,c-diamide adenosyltransferase (EC 2.5.1.17), encoded by BN2087_RS01845.
- N1-(5-Phospho-alpha-D-ribosyl)-5,6-dimethylbenzimidazole + Water → hydrogenphosphate + N1-(alpha-D-ribosyl)-5,6-dimethylbenzimidazole in the cytosol. alpha-ribazole 5-phosphate phosphatase (EC 3.1.3.-), no gene assigned.
- Co2+ + sirohydrochlorin → cobalt-precorrin 2 + proton in the cytosol. sirohydrochlorin cobaltochelatase, irreversible (EC 4.99.1.3), encoded by BN2087_RS03095.

Subsystem: Vitamin B12 metabolism